Ubiquinone biosynthesis in Acetobacter orleanensis

Class: Cofactor biosynthesis. Proteins placed by automatic annotation (unreviewed entries).

Member: 4-hydroxybenzoate polyprenyltransferase (EC 2.5.1.39). Genes: ubiA (AOR01nite_14360, A0A4Y3TNE9)
  all-trans-octaprenyl diphosphate + 4-hydroxybenzoate = 4-hydroxy-3-(all-trans-octaprenyl)benzoate + diphosphate [RHEA:27782]
Member: 2-methoxy-6-polyprenyl-1,4-benzoquinol methylase (EC 2.1.1.201); demethylmenaquinone methyltransferase (EC 2.1.1.163). Genes: ubiE (AOR01nite_00530, A0A4Y3TH27)
  a 2-methoxy-6-(all-trans-polyprenyl)benzene-1,4-diol + S-adenosyl-L-methionine = a 5-methoxy-2-methyl-3-(all-trans-polyprenyl)benzene-1,4-diol + S-adenosyl-L-homocysteine + H(+) [RHEA:28286]
  a 2-demethylmenaquinol + S-adenosyl-L-methionine = a menaquinol + S-adenosyl-L-homocysteine + H(+) [RHEA:42640]
Member: 3-demethylubiquinol 3-O-methyltransferase (EC 2.1.1.64); 2-polyprenyl-6-hydroxyphenol methylase (EC 2.1.1.222). Genes: ubiG (AOR01nite_01690, A0A4Y3TI97)
  a 3-demethylubiquinol + S-adenosyl-L-methionine = a ubiquinol + S-adenosyl-L-homocysteine + H(+) [RHEA:44380]
  a 3-(all-trans-polyprenyl)benzene-1,2-diol + S-adenosyl-L-methionine = a 2-methoxy-6-(all-trans-polyprenyl)phenol + S-adenosyl-L-homocysteine + H(+) [RHEA:31411]
Other members. Genes: visC (AOR01nite_10320, A0A4Y3TP13), AOR01nite_24900 (A0A4Y3TQJ8)
